One subsystem of EMBL GEMs Actinotignum urinale DSM 15805, a genome-scale metabolic model of Actinotignum urinale DSM 15805: 15 reactions and 2 genes.
The model file names no subsystems; reactions are grouped by the subsystem or pathway that their identifiers have in BiGG, VMH, KEGG or MetaCyc, so a group may be only a fragment of its pathway.

1. Acetyl-CoA C-acetyltransferase, EC 2.3.1.9
   2 Acetyl-CoA ⇌ Acetoacetyl-CoA + CoA  (cytosol)
   Genes: WP_026420814.1

2. 3-hydroxyacyl-CoA dehydrogenase (acetoacetyl-CoA), EC 1.1.1.35
   Acetoacetyl-CoA + H+ + NADH ⇌ (S)-3-Hydroxybutanoyl-CoA + NAD+  (cytosol)
   Genes: WP_022866096.1

3. Acetyl-CoA C-acyltransferase (butanoyl-CoA) (r), EC 2.3.1.9
   Acetyl-CoA + Butanoyl-CoA ⇌ 3-Oxohexanoyl-CoA + CoA  (cytosol)
   Genes: WP_026420814.1

4. 3-hydroxyacyl-CoA dehydrogenase (3-oxohexanoyl-CoA), EC 1.1.1.35
   3-Oxohexanoyl-CoA + H+ + NADH ⇌ (S)-3-Hydroxyhexanoyl-CoA + NAD+  (cytosol)
   Genes: WP_022866096.1

5. 3-hydroxyacyl-CoA dehydratase (3-hydroxyhexanoyl-CoA), EC 4.2.1.74
   (S)-3-Hydroxyhexanoyl-CoA ⇌ H2O + Trans-Hex-2-enoyl-CoA  (cytosol)

6. Acyl-CoA dehydrogenase (hexanoyl-CoA), EC 1.3.99.3
   FAD + Hexanoyl-CoA (n-C6:0CoA) ⇌ FADH2 + Trans-Hex-2-enoyl-CoA  (cytosol)

7. Acetyl-CoA C-acyltransferase (octanoyl-CoA) (r), EC 2.3.1.9
   Acetyl-CoA + Octanoyl-CoA (n-C8:0CoA) ⇌ 3-Oxodecanoyl-CoA + CoA  (cytosol)

8. 3-hydroxyacyl-CoA dehydrogenase (3-oxodecanoyl-CoA), EC 1.1.1.35
   3-Oxodecanoyl-CoA + H+ + NADH ⇌ (S)-3-Hydroxydecanoyl-CoA + NAD+  (cytosol)
   Genes: WP_022866096.1

9. Acetyl-CoA carboxylase, EC 6.4.1.2
   Acetyl-CoA + ATP + Bicarbonate → ADP + H+ + Malonyl-CoA + Phosphate  (cytosol)

10. Malonyl-CoA-ACP transacylase, EC 2.3.1.86
   Acyl carrier protein + Malonyl-CoA ⇌ CoA + Malonyl-[acyl-carrier protein]  (cytosol)

11. Acyl-CoA dehydrogenase (butanoyl-CoA), EC 1.3.99.3
   Butanoyl-CoA + FAD ⇌ Crotonoyl-CoA + FADH2  (cytosol)

12. 3-hydroxyacyl-CoA dehydrogenase (3-oxooctanoyl-CoA), EC 1.1.1.35
   3-Oxooctanoyl-CoA + H+ + NADH ⇌ (S)-3-Hydroxyoctanoyl-CoA + NAD+  (cytosol)
   Genes: WP_022866096.1

13. 3-hydroxyacyl-CoA dehydrogenase (3-oxododecanoyl-CoA), EC 1.1.1.35
   3-Oxododecanoyl-CoA + H+ + NADH ⇌ (S)-3-Hydroxydodecanoyl-CoA + NAD+  (cytosol)
   Genes: WP_022866096.1

14. 3-hydroxyacyl-CoA dehydrogenase (3-oxohexadecanoyl-CoA), EC 1.1.1.35
   3-Oxohexadecanoyl-CoA + H+ + NADH ⇌ (S)-3-Hydroxyhexadecanoyl-CoA + NAD+  (cytosol)
   Genes: WP_022866096.1

15. 3-hydroxyacyl-CoA dehydrogenase (3-oxooctadecanoyl-CoA), peroxisomal, EC 1.1.1.35
   3-Oxooctadecanoyl-CoA + H+ + NADH ⇌ (S)-3-Hydroxyoctadecanoyl-CoA + NAD+  (cytosol)
   Genes: WP_022866096.1

Subsystem: Membrane Lipid Metabolism